Pyrimidine metabolism - Pendulispora rubella
KEGG pathway prue00240
Organism: Pendulispora rubella (Prokaryotes > Bacteria > Myxococcota > Pendulispora)
Genes are placed on KEGG's reference pathway by orthology. The organism may not use every step.
Class: Metabolism > Nucleotide metabolism

Pyrimidine degradation, uracil => beta-alanine, thymine => 3-aminoisobutanoate (module M00046, complete in this genome):
(1) Uracil <=> 5,6-Dihydrouracil. 5,6-Dihydrouracil + NAD+ <=> Uracil + NADH + H+ (R00977, EC 1.3.1.1). Catalysed by dihydropyrimidine dehydrogenase (NAD+) subunit PreT: LVJ94_19710, LVJ94_43655; dihydropyrimidine dehydrogenase (NAD+) subunit PreA: preA (LVJ94_19705), preA (LVJ94_43650).
(2) 5,6-Dihydrouracil <=> 3-Ureidopropionate. 5,6-Dihydrouracil + H2O <=> 3-Ureidopropionate (R02269, EC 3.5.2.2). Catalysed by dihydropyrimidinase: hydA (LVJ94_19715).
(3) 3-Ureidopropionate => beta-Alanine. 3-Ureidopropionate + H2O <=> beta-Alanine + CO2 + Ammonia (R00905, EC 3.5.1.6). Catalysed by beta-ureidopropionase: LVJ94_19725.
(4) New starting compound: Thymine <=> (R)-5,6-Dihydrothymine. (R)-5,6-Dihydrothymine + NAD+ <=> Thymine + NADH + H+ (R11026, EC 1.3.1.1). Catalysed by dihydropyrimidine dehydrogenase (NAD+) subunit PreT: LVJ94_19710, LVJ94_43655; dihydropyrimidine dehydrogenase (NAD+) subunit PreA: preA.
(5) (R)-5,6-Dihydrothymine <=> (R)-3-Ureidoisobutyrate. (R)-5,6-Dihydrothymine + H2O <=> (R)-3-Ureidoisobutyrate (R03055, EC 3.5.2.2). Catalysed by dihydropyrimidinase: hydA.
(6) (R)-3-Ureidoisobutyrate => (R)-3-Amino-2-methylpropanoate. (R)-3-Ureidoisobutyrate + H2O <=> (R)-3-Amino-2-methylpropanoate + CO2 + Ammonia (R04666, EC 3.5.1.6). Catalysed by beta-ureidopropionase: LVJ94_19725.

Pyrimidine deoxyribonucleotide biosynthesis, UDP => dTTP (module M00938, complete in this genome):
(1) UDP => dUDP. dUDP + Thioredoxin disulfide + H2O <=> Thioredoxin + UDP (R02018, EC 1.17.4.1). Catalysed by ribonucleoside-diphosphate reductase alpha chain: LVJ94_10965, LVJ94_23100, LVJ94_34115; ribonucleoside-diphosphate reductase beta chain: LVJ94_23105, LVJ94_34110.
(2) dUDP <=> dUTP. ATP + dUDP <=> ADP + dUTP (R02331, EC 2.7.4.6). Catalysed by nucleoside-diphosphate kinase: ndk (LVJ94_12540).
(3) dUTP => dUMP. dUTP + H2O <=> dUMP + Diphosphate (R02100, EC 3.6.1.23). Catalysed by dUTP diphosphatase: dut (LVJ94_19895).
(4) dUMP => dTMP. dUMP + 5,10-Methylenetetrahydrofolate <=> Dihydrofolate + dTMP (R02101, EC 2.1.1.45). Catalysed by thymidylate synthase: LVJ94_23735.
(5) dTMP => dTDP. ATP + dTMP <=> ADP + dTDP (R02094, EC 2.7.4.9). Catalysed by dTMP kinase: tmk (LVJ94_24095).
(6) dTDP <=> dTTP. ATP + dTDP <=> ADP + dTTP (R02093, EC 2.7.4.6). Catalysed by nucleoside-diphosphate kinase: ndk.

Pyrimidine ribonucleotide biosynthesis, UMP => UDP/UTP,CDP/CTP (module M00052, complete in this genome):
(1) UMP <=> UDP. ATP + UMP <=> ADP + UDP (R00158, EC 2.7.4.22). Catalysed by uridylate kinase: pyrH (LVJ94_47025).
(2) UDP <=> UTP. ATP + UDP <=> ADP + UTP (R00156, EC 2.7.4.6). Catalysed by nucleoside-diphosphate kinase: ndk.
(3) UTP => CTP. ATP + UTP + Ammonia <=> ADP + Orthophosphate + CTP (R00571, EC 6.3.4.2). Catalysed by CTP synthase: LVJ94_42630. Alternatively: ATP + UTP + L-Glutamine + H2O <=> ADP + Orthophosphate + CTP + L-Glutamate (R00573, EC 6.3.4.2). Catalysed by CTP synthase: LVJ94_42630.
(4) CTP <=> CDP. ATP + CDP <=> ADP + CTP (R00570, EC 2.7.4.6). Catalysed by nucleoside-diphosphate kinase: ndk.

Deoxyribonucleotide biosynthesis, ADP/GDP/CDP/UDP => dATP/dGTP/dCTP/dUTP (module M00053, complete in this genome):
(1) ADP => dADP. dADP + Thioredoxin disulfide + H2O <=> Thioredoxin + ADP (R02017, EC 1.17.4.1). Catalysed by ribonucleoside-diphosphate reductase alpha chain: LVJ94_10965, LVJ94_23100, LVJ94_34115; ribonucleoside-diphosphate reductase beta chain: LVJ94_23105, LVJ94_34110.
(2) dADP => dATP. ATP + dADP <=> ADP + dATP (R01137, EC 2.7.4.6). Catalysed by nucleoside-diphosphate kinase: ndk.
(3) New starting compound: GDP => dGDP. dGDP + Thioredoxin disulfide + H2O <=> GDP + Thioredoxin (R02019, EC 1.17.4.1). Catalysed by ribonucleoside-diphosphate reductase alpha chain: LVJ94_10965, LVJ94_23100, LVJ94_34115; ribonucleoside-diphosphate reductase beta chain: LVJ94_23105, LVJ94_34110.
(4) dGDP => dGTP. ATP + dGDP <=> ADP + dGTP (R01857, EC 2.7.4.6). Catalysed by nucleoside-diphosphate kinase: ndk.
(5) New starting compound: CDP => dCDP. dCDP + Thioredoxin disulfide + H2O <=> Thioredoxin + CDP (R02024, EC 1.17.4.1). Catalysed by ribonucleoside-diphosphate reductase alpha chain: LVJ94_10965, LVJ94_23100, LVJ94_34115; ribonucleoside-diphosphate reductase beta chain: LVJ94_23105, LVJ94_34110.
(6) dCDP <=> dCTP. ATP + dCDP <=> ADP + dCTP (R02326, EC 2.7.4.6). Catalysed by nucleoside-diphosphate kinase: ndk.
(7) New starting compound: UDP => dUDP. Reaction R02018 (LVJ94_10965, LVJ94_23100, LVJ94_34115, LVJ94_23105, LVJ94_34110), as in step 1 of module M00938.
(8) dUDP <=> dUTP. Reaction R02331 (ndk), as in step 2 of module M00938.

De novo pyrimidine biosynthesis, glutamine (+ PRPP) => UMP (module M00051, partly present):
(1) L-Glutamine => Carbamoyl phosphate. 2 ATP + L-Glutamine + HCO3- + H2O <=> 2 ADP + Orthophosphate + L-Glutamate + Carbamoyl phosphate (R00575, EC 6.3.5.5). Catalysed by carbamoyl-phosphate synthase large subunit: carB (LVJ94_42540), LVJ94_50415; carbamoyl-phosphate synthase small subunit: carA (LVJ94_15960).
(2) Carbamoyl phosphate => N-Carbamoyl-L-aspartate. Carbamoyl phosphate + L-Aspartate <=> Orthophosphate + N-Carbamoyl-L-aspartate (R01397, EC 2.1.3.2). Catalysed by aspartate carbamoyltransferase catalytic subunit: LVJ94_15355.
(3) N-Carbamoyl-L-aspartate <=> (S)-Dihydroorotate. (S)-Dihydroorotate + H2O <=> N-Carbamoyl-L-aspartate (R01993, EC 3.5.2.3). Catalysed by dihydroorotase: LVJ94_15965.
(4) (S)-Dihydroorotate <=> Orotate. (S)-Dihydroorotate + Quinone <=> Orotate + Hydroquinone (R01868, EC 1.3.5.2). Catalysed by dihydroorotate dehydrogenase: LVJ94_43220.
(5) Orotate + 5-Phospho-alpha-D-ribose 1-diphosphate <=> Orotidine 5'-phosphate. Orotidine 5'-phosphate + Diphosphate <=> Orotate + 5-Phospho-alpha-D-ribose 1-diphosphate (R01870, EC 2.4.2.10). Catalysed by orotate phosphoribosyltransferase: pyrE (LVJ94_45910).
(6) Orotidine 5'-phosphate => UMP. Orotidine 5'-phosphate <=> UMP + CO2 (R00965, EC 4.1.1.23). Catalysed by orotidine-5'-phosphate decarboxylase: pyrF (LVJ94_22110).

Further reactions:
- Uracil => UMP. UMP + Diphosphate <=> Uracil + 5-Phospho-alpha-D-ribose 1-diphosphate (R00966, EC 2.4.2.9). Catalysed by uracil phosphoribosyltransferase: LVJ94_04500.
- UMP => Uridine. UMP + H2O <=> Uridine + Orthophosphate (R00963, EC 3.1.3.5). Catalysed by 5'-nucleotidase: LVJ94_23150; 5'/3'-nucleotidase: surE (LVJ94_11420), LVJ94_32000, surE (LVJ94_50815); 5'-nucleotidase / UDP-sugar diphosphatase: LVJ94_31125.
- Uridine => UMP. ATP + Uridine <=> ADP + UMP (R00964, EC 2.7.1.48). Catalysed by uridine kinase: udk (LVJ94_40835).
- Uridine => UMP. UTP + Uridine <=> UDP + UMP (R00967). Catalysed by uridine kinase: udk.
- Uridine => UMP. GTP + Uridine <=> GDP + UMP (R00968, EC 2.7.1.48). Catalysed by uridine kinase: udk.
- Uridine => UMP. ITP + Uridine <=> IDP + UMP (R00970). Catalysed by uridine kinase: udk.
- Uridine <=> Uracil. Uridine + Orthophosphate <=> Uracil + alpha-D-Ribose 1-phosphate (R01876, EC 2.4.2.2). Catalysed by pyrimidine-nucleoside phosphorylase: LVJ94_08295.
- Uridine => UMP. dGTP + Uridine <=> dGDP + UMP (R01880). Catalysed by uridine kinase: udk.
- Uridine => UMP. dTTP + Uridine <=> dTDP + UMP (R02097). Catalysed by uridine kinase: udk.
- Uridine => UMP. dCTP + Uridine <=> dCDP + UMP (R02327). Catalysed by uridine kinase: udk.
- Uridine => UMP. dUTP + Uridine <=> dUDP + UMP (R02332). Catalysed by uridine kinase: udk.
- dUMP => dUDP. ATP + dUMP <=> ADP + dUDP (R02098, EC 2.7.4.9). Catalysed by dTMP kinase: tmk.
- dUMP => Deoxyuridine. dUMP + H2O <=> Deoxyuridine + Orthophosphate (R02102, EC 3.1.3.5). Catalysed by 5'-nucleotidase: LVJ94_23150; 5'/3'-nucleotidase: surE, LVJ94_32000; 5'-nucleotidase / UDP-sugar diphosphatase: LVJ94_31125.
- Deoxyuridine <=> Uracil. Deoxyuridine + Orthophosphate <=> Uracil + 2-Deoxy-D-ribose 1-phosphate (R02484, EC 2.4.2.2). Catalysed by pyrimidine-nucleoside phosphorylase: LVJ94_08295.
- dTMP => Thymidine. dTMP + H2O <=> Thymidine + Orthophosphate (R01569, EC 3.1.3.5). Catalysed by 5'-nucleotidase: LVJ94_23150; 5'/3'-nucleotidase: surE, LVJ94_32000; 5'-nucleotidase / UDP-sugar diphosphatase: LVJ94_31125.
- Thymidine <=> Thymine + 2-Deoxy-D-ribose 1-phosphate. Thymidine + Orthophosphate <=> Thymine + 2-Deoxy-D-ribose 1-phosphate (R01570, EC 2.4.2.2). Catalysed by pyrimidine-nucleoside phosphorylase: LVJ94_08295.
- dTTP => dTMP. dTTP + H2O <=> dTMP + Diphosphate (R11323, EC 3.6.1.9, 3.6.1.-). Catalysed by nucleoside triphosphate diphosphatase: mazG (LVJ94_18330); nucleoside triphosphate pyrophosphatase: LVJ94_30970.
- UTP => UMP. UTP + H2O <=> UMP + Diphosphate (R00662, EC 3.6.1.9, 3.6.1.-). Catalysed by nucleoside triphosphate diphosphatase: mazG; nucleoside triphosphate pyrophosphatase: LVJ94_30970.
- CTP => CMP. CTP + H2O <=> CMP + Diphosphate (R00515, EC 3.6.1.9, 3.6.1.-). Catalysed by nucleoside triphosphate diphosphatase: mazG; nucleoside triphosphate pyrophosphatase: LVJ94_30970.
- Cytosine <=> Cytidine. Cytidine + Orthophosphate <=> Cytosine + alpha-D-Ribose 1-phosphate (R02296, EC 2.4.2.2). Catalysed by pyrimidine-nucleoside phosphorylase: LVJ94_08295.
- Cytidine => CMP. ATP + Cytidine <=> ADP + CMP (R00513, EC 2.7.1.48). Catalysed by uridine kinase: udk.
- CMP => Cytidine. CMP + H2O <=> Cytidine + Orthophosphate (R00511, EC 3.1.3.5). Catalysed by 5'-nucleotidase: LVJ94_23150; 5'/3'-nucleotidase: surE, LVJ94_32000; 5'-nucleotidase / UDP-sugar diphosphatase: LVJ94_31125.
- Cytidine => CMP. UTP + Cytidine <=> UDP + CMP (R00516). Catalysed by uridine kinase: udk.
- CMP <=> CDP. ATP + CMP <=> ADP + CDP (R00512, EC 2.7.4.25). Catalysed by CMP/dCMP kinase: cmk (LVJ94_22980).
- dCMP => dUMP. dCMP + H2O <=> dUMP + Ammonia (R01663, EC 3.5.4.12). Catalysed by dCMP deaminase: LVJ94_01970.
- dCMP => Deoxycytidine. dCMP + H2O <=> Deoxycytidine + Orthophosphate (R01664, EC 3.1.3.5). Catalysed by 5'-nucleotidase: LVJ94_23150; 5'/3'-nucleotidase: surE, LVJ94_32000; 5'-nucleotidase / UDP-sugar diphosphatase: LVJ94_31125.
- dCMP <=> dCDP. ATP + dCMP <=> ADP + dCDP (R01665, EC 2.7.4.25). Catalysed by CMP/dCMP kinase: cmk.
- 2'-Deoxy-5-hydroxymethylcytidine-5'-diphosphate => 2'-Deoxy-5-hydroxymethylcytidine-5'-triphosphate. 2'-Deoxy-5-hydroxymethylcytidine-5'-diphosphate + ATP <=> 2'-Deoxy-5-hydroxymethylcytidine-5'-triphosphate + ADP (R00139, EC 2.7.4.6). Catalysed by nucleoside-diphosphate kinase: ndk.
- Deoxycytidine => Deoxyuridine. Deoxycytidine + H2O <=> Deoxyuridine + Ammonia (R02485, EC 3.5.4.5). Catalysed by cytidine deaminase: cdd (LVJ94_52680).
- Cytidine => CMP. GTP + Cytidine <=> GDP + CMP (R00517, EC 2.7.1.48). Catalysed by uridine kinase: udk.
- Cytidine => CMP. dATP + Cytidine <=> dADP + CMP (R01548). Catalysed by uridine kinase: udk.
- Cytidine => Uridine. Cytidine + H2O <=> Uridine + Ammonia (R01878, EC 3.5.4.5). Catalysed by cytidine deaminase: cdd.
- Cytidine => CMP. dGTP + Cytidine <=> dGDP + CMP (R02091). Catalysed by uridine kinase: udk.
- Cytidine => CMP. dCTP + Cytidine <=> dCDP + CMP (R02371). Catalysed by uridine kinase: udk.
- Cytidine => CMP. dUTP + Cytidine <=> dUDP + CMP (R02372). Catalysed by uridine kinase: udk.
- 2',3'-Cyclic UMP => 3'-UMP. 2',3'-Cyclic UMP + H2O <=> 3'-UMP (R03538, EC 3.1.4.16). Catalysed by 2',3'-cyclic-nucleotide 2'-phosphodiesterase / 3'-nucleotidase: LVJ94_42005.
- 3'-UMP => Uridine. 3'-UMP + H2O <=> Uridine + Orthophosphate (R01877, EC 3.1.3.6). Catalysed by 2',3'-cyclic-nucleotide 2'-phosphodiesterase / 3'-nucleotidase: LVJ94_42005; 5'/3'-nucleotidase: surE, LVJ94_32000.
- 2',3'-Cyclic CMP => 3'-CMP. 2',3'-Cyclic CMP + H2O <=> 3'-CMP (R03929, EC 3.1.4.16). Catalysed by 2',3'-cyclic-nucleotide 2'-phosphodiesterase / 3'-nucleotidase: LVJ94_42005.
- 3'-CMP => Cytidine. 3'-CMP + H2O <=> Cytidine + Orthophosphate (R02370, EC 3.1.3.6). Catalysed by 2',3'-cyclic-nucleotide 2'-phosphodiesterase / 3'-nucleotidase: LVJ94_42005; 5'/3'-nucleotidase: surE, LVJ94_32000.

Modules complete in this genome:
- Pyrimidine degradation, uracil => beta-alanine, thymine => 3-aminoisobutanoate (M00046)
- Pyrimidine ribonucleotide biosynthesis, UMP => UDP/UTP,CDP/CTP (M00052)
- Deoxyribonucleotide biosynthesis, ADP/GDP/CDP/UDP => dATP/dGTP/dCTP/dUTP (M00053)
- Pyrimidine deoxyribonucleotide biosynthesis, UDP => dTTP (M00938)
